DTDP-L-rhamnose biosynthesis in Thauera propionica

Class: Carbohydrate biosynthesis. Proteins placed by automatic annotation (unreviewed entries).

Member: dTDP-4-dehydrorhamnose 3,5-epimerase (EC 5.1.3.13). Genes: rfbC (CGK74_00825, A0A235F4V5)
  dTDP-4-dehydro-6-deoxy-alpha-D-glucose = dTDP-4-dehydro-beta-L-rhamnose [RHEA:16969]
Member: dTDP-4-dehydrorhamnose reductase (EC 1.1.1.133). Genes: CGK74_07485 (A0A235EZY6)
  dTDP-beta-L-rhamnose + NADP(+) = dTDP-4-dehydro-beta-L-rhamnose + NADPH + H(+) [RHEA:21796]
